Organism: Mycobacterium engbaekii. Proteins placed by automatic annotation (unreviewed entries).

Sub-pathway: FAD from FMN
Step 1 of 1: FAD synthase (EC 2.7.7.2); riboflavin kinase (EC 2.7.1.26). Genes: AWC02_20600 (A0A1X1T5A7)
  FMN + ATP + H(+) = FAD + diphosphate [RHEA:17237]
  riboflavin + ATP = FMN + ADP + H(+) [RHEA:14357]

Pathway: FAD biosynthesis (cofactor biosynthesis) in Mycobacterium engbaekii.
